Vitamin B2 metabolism in Prevotella sp C561
Subsystem of AGORA2 Prevotella sp C561, a genome-scale metabolic model of Prevotella sp C561, version 2.01. It holds 11 reactions and 12 genes.
Reactions are grouped by the subsystem they have in other AGORA2 strains.

reaction | equation | compartment | EC | gene rule | PMID
3,4-Dihydroxy-2-butanone-4-phosphate synthase | D-ribulose 5-phosphate(2-) -> 3,4-dihydroxy-2-butanone 4-phosphate + Formate + proton | cytoplasm | 4.1.99.12 | HMPREF0666_RS09920 and HMPREF0666_RS09920 | -
riboflavin synthase | 4-(1-D-Ribitylamino)-5-aminouracil + 3,4-dihydroxy-2-butanone 4-phosphate -> 6,7-Dimethyl-8-(1-D-ribityl)lumazine + 2 Water + hydrogenphosphate | cytoplasm | 2.5.1.9 | HMPREF0666_RS01600 | -
riboflavin synthase | 2 6,7-Dimethyl-8-(1-D-ribityl)lumazine -> 4-(1-D-Ribitylamino)-5-aminouracil + Riboflavin | cytoplasm | 2.5.1.9 | HMPREF0666_RS01975 | -
Riboflavin Kinase | ATP + Riboflavin -> ADP + FMN + proton | cytoplasm | 2.7.1.26 | HMPREF0666_RS06875 and HMPREF0666_RS06875 | -
FMN Adenylyltransferase | ATP + FMN + proton -> Flavin adenine dinucleotide oxidized + Diphosphate | cytoplasm | 2.7.7.2 | HMPREF0666_RS06875 and HMPREF0666_RS06875 | -
Ferroxidase | 4 Fe2+ + 4 proton + O2 -> 4 Fe3+ + 2 Water | cytoplasm | 1.16.3.1 | HMPREF0666_RS12150 or HMPREF0666_RS12145 | -
GTP cyclohydrolase II | GTP + 3 Water -> 2,5-Diamino-6-hydroxy-4-(5-phosphoribosylamino)-pyrimidine + Formate + 2 proton + Diphosphate | cytoplasm | 3.5.4.25 | HMPREF0666_RS09920 | -
diaminohydroxyphosphoribosylaminopyrimidine deaminase | 2,5-Diamino-6-hydroxy-4-(5-phosphoribosylamino)-pyrimidine + Water + proton -> 5-Amino-6-(5-phosphoribosylamino)uracil + Ammonium | cytoplasm | 3.5.4.26 | HMPREF0666_RS11965 and HMPREF0666_RS11965 | -
5-amino-6-(5-phosphoribosylamino)uracil reductase | 5-Amino-6-(5-phosphoribosylamino)uracil + proton + Nicotinamide adenine dinucleotide phosphate - reduced -> 5-Amino-6-(5-phosphoribitylamino)uracil + Nicotinamide adenine dinucleotide phosphate | cytoplasm | 1.1.1.193 | HMPREF0666_RS11965 | -
GTP diphosphokinase | ATP + GTP -> AMP + Guanosine 3-diphosphate 5-triphosphate + proton | cytoplasm | 2.7.6.5 | HMPREF0666_RS02520 or HMPREF0666_RS05860 | -
5-Nucleotidase (dTMP) | Water + NMN -> hydrogenphosphate + N-Ribosylnicotinamide | cytoplasm | 3.1.3.35, 3.1.3.5, 3.1.3.89 | HMPREF0666_RS09880 or HMPREF0666_RS08210 or HMPREF0666_RS09875 | -